Organism: Amborella trichopoda
Source: MapMan bin assignment (PLAZA 5.0)

Genes assigned to this bin (1):
- ATR0680G292

MapMan bin: RNA processing > RNA 3'-end processing > mRNA polyadenylation > Cleavage and Polyadenylation Specificity Factor (CPSF) complex > component CPSF100/Ydh1
Identifier: 16.3.1.2.2
Parent bin: RNA processing > RNA 3'-end processing > mRNA polyadenylation > Cleavage and Polyadenylation Specificity Factor (CPSF) complex
